Organism: Sus scrofa
Source: Rat Genome Database Pathway Ontology annotations
Evidence codes: ISO sequence orthology

Genes annotated directly (6):
- SLC29A4 (solute carrier family 29 member 4): ISO PMID:22722338
- SLC47A1 (solute carrier family 47 member 1): ISO PMID:22722338
- SLC22A3 (solute carrier family 22 member 3): ISO PMID:22722338
- SLC22A2 (solute carrier family 22 member 2): ISO PMID:22722338
- SLC47A2 (solute carrier family 47 member 2): ISO PMID:22722338
- SLC22A1 (solute carrier family 22 member 1): ISO PMID:22722338

Pathway: metformin pharmacokinetics pathway
The pathway of processing - absorption, distribution, metabolism or elimination - of metformin, an anti-diabetic drug used in the treatment of type 2 diabetes mellitus. Metformin is widely distributed in various tissues. Meformin is excreted unchanged and several transporters are involved in its tissue uptake and elimination. Genetic variations can result in changes in the availability of the drug.
Identifier: PW:0001489
Parent terms: is a metformin drug pathway
